EMBL GEMs Marinobacter daepoensis DSM 16072: Transport, Outer Membrane Porin
Organism: Marinobacter daepoensis DSM 16072
155 reactions and 6 genes.
The model file names no subsystems; reactions are grouped by the subsystem or pathway that their identifiers have in BiGG, VMH, KEGG or MetaCyc, so a group may be only a fragment of its pathway.

1. D Glycerate 2 phosphate transport via diffusion extracellular to periplasm (2PGtex)
   D-Glycerate 2-phosphate [extracellular space] <-> D-Glycerate 2-phosphate [periplasm]
   Genes: WP_051146617.1

2. Dihydroxyphenylacetaldehyde transport via diffusion (extracellular to periplasm) (34dhpactex)
   3,4-Dihydroxyphenylacetaldehyde [extracellular space] <-> 3,4-Dihydroxyphenylacetaldehyde [periplasm]
   Genes: WP_029654718.1

3. LalaDgluMdap (tripeptide) transport via diffusion (extracellular to periplasm) (3PEPTtex)
   L-alanine-D-glutamate-meso-2,6-diaminoheptanedioate [extracellular space] <-> L-alanine-D-glutamate-meso-2,6-diaminoheptanedioate [periplasm]
   Genes: WP_029654718.1

4. 3 Phospho D glycerate transport via diffusion extracellular to periplasm (3PGtex)
   3-Phospho-D-glycerate [extracellular space] <-> 3-Phospho-D-glycerate [periplasm]
   Genes: WP_051146617.1

5. LalaDgluMdapDala (pentapeptide) transport via diffusion (extracellular to periplasm) (4PEPTtex)
   L-alanine-D-glutamate-meso-2,6-diaminoheptanedioate-D-alanine [extracellular space] <-> L-alanine-D-glutamate-meso-2,6-diaminoheptanedioate-D-alanine [periplasm]
   Genes: WP_029654718.1

6. 4-aminobutyrate transport via diffusion (extracellular to periplasm) (ABUTtex)
   4-Aminobutanoate [extracellular space] <-> 4-Aminobutanoate [periplasm]
   Genes: WP_029654718.1

7. Acetaldehyde transport via diffusion (extracellular to periplasm) (ACALDtex)
   Acetaldehyde [extracellular space] <-> Acetaldehyde [periplasm]
   Genes: WP_029654718.1

8. Cisaconitat transport via diffusion extracellular to periplasm (ACONCtex)
   Cis-Aconitate [extracellular space] <-> Cis-Aconitate [periplasm]
   Genes: WP_051146617.1

9. O-Acetyl-L-serine transport via diffusion (extracellular to periplasm) (ACSERtex)
   O-Acetyl-L-serine [extracellular space] <-> O-Acetyl-L-serine [periplasm]
   Genes: WP_029654718.1

10. Acetate transport via diffusion (extracellular to periplasm) (ACtex)
   Acetate [extracellular space] <-> Acetate [periplasm]
   Genes: WP_029654239.1 or WP_029654570.1 or WP_029654718.1

11. Adenine transport via diffusion (extracellular to periplasm) (ADEtex)
   Adenine [extracellular space] <-> Adenine [periplasm]
   Genes: WP_029654718.1

12. Agmatine transport via diffusion (extracellular to periplasm) (AGMtex)
   Agmatine [extracellular space] <-> Agmatine [periplasm]
   Genes: WP_029654718.1

13. D-alanyl-D-alanine (DalaDala) transport via diffusion (extracellular to periplasm) (ALAALAtex)
   D-Alanyl-D-alanine [extracellular space] <-> D-Alanyl-D-alanine [periplasm]
   Genes: WP_029654718.1

14. L-alanine transport via diffusion (extracellular to periplasm) (ALAtex)
   L-Alanine [extracellular space] <-> L-Alanine [periplasm]
   Genes: WP_029654718.1

15. GlcNAc-anhMurNAc transport via diffusion (extracellular to periplasm) (ANHGMtex)
   N-Acetyl-D-glucosamine(anhydrous)N-Acetylmuramic acid [extracellular space] <-> N-Acetyl-D-glucosamine(anhydrous)N-Acetylmuramic acid [periplasm]
   Genes: WP_029654718.1

16. L-arabinose transport via diffusion (extracellular to periplasm) (ARBtex)
   L-Arabinose [extracellular space] <-> L-Arabinose [periplasm]
   Genes: WP_029654718.1

17. L-arginine transport via diffusion (extracellular to periplasm) (ARGtex)
   L-Arginine [extracellular space] <-> L-Arginine [periplasm]
   Genes: WP_029654718.1

18. L-asparagine transport via diffusion (extracellular to periplasm) (ASNtex)
   L-Asparagine [extracellular space] <-> L-Asparagine [periplasm]
   Genes: WP_029654718.1

19. Arsenite transport via diffusion (extracellular to periplasm) (ASO3tex)
   Arsenite [extracellular space] <-> Arsenite [periplasm]
   Genes: WP_029654718.1

20. L-aspartate transport via diffusion (extracellular to periplasm) (ASPtex)
   L-Aspartate [extracellular space] <-> L-Aspartate [periplasm]
   Genes: WP_029654718.1

21. Butyrate transport via diffusion (extracellular to periplasm) (BUTtex)
   Butyrate (n-C4:0) [extracellular space] <-> Butyrate (n-C4:0) [periplasm]
   Genes: WP_029654239.1 or WP_029654570.1 or WP_029654718.1

22. Calcium (Ca+2) transport via diffusion (extracellular to periplasm) (CA2tex), EC 3.6.3.8
   Calcium [extracellular space] <-> Calcium [periplasm]
   Genes: WP_029654239.1 or WP_029654570.1 or WP_029654718.1

23. L-Cysteinylglycine transport via diffusion (extracellular to periplasm) (CGLYtex)
   Cys-Gly [extracellular space] <-> Cys-Gly [periplasm]
   Genes: WP_029654718.1

24. Choline transport via diffusion (extracellular to periplasm) (CHLtex)
   Choline [extracellular space] <-> Choline [periplasm]
   Genes: WP_029654718.1

25. Chitobiose transport via diffusion (extracellular to periplasm) (CHTBStex)
   N,N'-diacetylchitobiose [extracellular space] <-> N,N'-diacetylchitobiose [periplasm]
   Genes: WP_029654718.1

26. Cellobiose transport transport via diffusion extracellular to periplasm (CLBtex)
   Cellobiose [extracellular space] <-> Cellobiose [periplasm]
   Genes: WP_029654718.1 or WP_051146617.1

27. Cellobiose transport via permease (CLBtpp)
   Cellobiose [periplasm] -> Cellobiose [cytosol]

28. Chloride (Cl-1) transport via diffusion (extracellular to periplasm) (CLtex)
   Chloride [extracellular space] <-> Chloride [periplasm]
   Genes: WP_029654239.1 or WP_029654570.1 or WP_029654718.1

29. Chloramphenicol transport via diffusion (extracellular to periplasm) (CMtex)
   Chloramphenicol [extracellular space] <-> Chloramphenicol [periplasm]
   Genes: WP_029654718.1

30. CO2 transport via diffusion (extracellular to periplasm) (CO2tex)
   CO2 [extracellular space] <-> CO2 [periplasm]
   Genes: WP_029654239.1 or WP_029654570.1 or WP_029654718.1

31. Cobalt (Co+2) transport via diffusion (extracellular to periplasm) (COBALT2tex)
   Co2+ [extracellular space] <-> Co2+ [periplasm]
   Genes: WP_029654239.1 or WP_029654570.1 or WP_029654718.1

32. Copper (Cu+2) transport via diffusion (extracellular to periplasm) (CU2tex)
   Cu2+ [extracellular space] <-> Cu2+ [periplasm]
   Genes: WP_029654239.1 or WP_029654570.1 or WP_029654718.1

33. Copper (Cu+1) transport via diffusion (extracellular to periplasm) (CUtex)
   Cu+ [extracellular space] <-> Cu+ [periplasm]
   Genes: WP_029654239.1 or WP_029654570.1 or WP_029654718.1

34. Cyanide transport via diffusion (extracellular to periplasm) (CYANtex)
   Hydrogen cyanide [extracellular space] <-> Hydrogen cyanide [periplasm]
   Genes: WP_029654718.1

35. L-cysteine transport via diffusion (extracellular to periplasm) (CYStex)
   L-Cysteine [extracellular space] <-> L-Cysteine [periplasm]
   Genes: WP_029654718.1

36. Cytidine transport via diffusion (extracellular to periplasm) (CYTDtex)
   Cytidine [extracellular space] <-> Cytidine [periplasm]
   Genes: WP_029654718.1

37. D-Alanine transport via diffusion (extracellular to periplasm) (DALAtex)
   D-Alanine [extracellular space] <-> D-Alanine [periplasm]
   Genes: WP_029654718.1

38. D-arabinose transport via diffusion (extracellular to periplasm) (DARBtex)
   D Arabinose [extracellular space] <-> D Arabinose [periplasm]
   Genes: WP_029654718.1 or WP_051146617.1

39. Decanoate transport via diffusion (extracellular to periplasm) (DCAtex)
   Decanoate (n-C10:0) [extracellular space] <-> Decanoate (n-C10:0) [periplasm]
   Genes: WP_029654718.1

40. Dimethyl sulfoxide transport via diffusion (extracellular to periplasm) (DMSOtex)
   Dimethyl sulfoxide [extracellular space] <-> Dimethyl sulfoxide [periplasm]
   Genes: WP_029654718.1

41. Dimethyl sulfide transport via diffusion (extracellular to periplasm) (DMStex)
   Dimethyl sulfide [extracellular space] <-> Dimethyl sulfide [periplasm]
   Genes: WP_029654718.1

42. Dopamine transport via diffusion (extracellular to periplasm) (DOPAtex)
   Dopamine [extracellular space] <-> Dopamine [periplasm]
   Genes: WP_029654718.1

43. Doxorubicin transport via diffusion (extracellular to periplasm) (DOXRBCNtex)
   Doxorubicin [extracellular space] <-> Doxorubicin [periplasm]
   Genes: WP_029654718.1

44. Deoxyribose transport via diffusion extracellular to periplasm (DRIBtex)
   Deoxyribose [extracellular space] <-> Deoxyribose [periplasm]
   Genes: WP_051146617.1

45. Ethanol transport via diffusion (extracellular to periplasm) (ETOHtex)
   Ethanol [extracellular space] <-> Ethanol [periplasm]
   Genes: WP_029654239.1 or WP_029654570.1 or WP_029654718.1

46. Formaldehyde transport via diffusion (extracellular to periplasm) (FALDtex)
   Formaldehyde [extracellular space] <-> Formaldehyde [periplasm]
   Genes: WP_029654718.1

47. Iron (II) transport via diffusion (extracellular to periplasm) (FE2tex)
   Fe2+ [extracellular space] <-> Fe2+ [periplasm]
   Genes: WP_029654239.1 or WP_029654570.1 or WP_029654718.1

48. Iron (III) transport via diffusion (extracellular to periplasm) (FE3tex)
   Fe3+ [extracellular space] <-> Fe3+ [periplasm]
   Genes: WP_029654239.1 or WP_029654570.1 or WP_029654718.1

49. Formamide transport via diffusion extracellular to periplasm (FOAMtex)
   Formamide [extracellular space] <-> Formamide [periplasm]
   Genes: WP_051146617.1

50. Formate transport via diffusion (extracellular to periplasm) (FORtex)
   Formate [extracellular space] <-> Formate [periplasm]
   Genes: WP_029654239.1 or WP_029654570.1 or WP_029654718.1

51. D-fructose transport via diffusion (extracellular to periplasm) (FRUtex)
   D-Fructose [extracellular space] <-> D-Fructose [periplasm]
   Genes: WP_029654718.1

52. Fumarate transport via diffusion (extracellular to periplasm) (FUMtex)
   Fumarate [extracellular space] <-> Fumarate [periplasm]
   Genes: WP_029654718.1

53. Fusidic acid transport via diffusion (extracellular to periplasm) (FUSAtex)
   Fusidic acid [extracellular space] <-> Fusidic acid [periplasm]
   Genes: WP_029654718.1

54. Glycero-3-phosphocholine transport via diffusion (extracellular to periplasm) (G3PCtex)
   Sn-Glycero-3-phosphocholine [extracellular space] <-> Sn-Glycero-3-phosphocholine [periplasm]
   Genes: WP_029654718.1

55. Glycero-3-phosphoethanolamine transport via diffusion (extracellular to periplasm) (G3PEtex)
   Sn-Glycero-3-phosphoethanolamine [extracellular space] <-> Sn-Glycero-3-phosphoethanolamine [periplasm]
   Genes: WP_029654718.1

56. Glycerophoglycerol transport via diffusion (extracellular to periplasm) (G3PGtex)
   Glycerophosphoglycerol [extracellular space] <-> Glycerophosphoglycerol [periplasm]
   Genes: WP_029654718.1

57. Glycero-3-phospho-1-inositol transport via diffusion (extracellular to periplasm) (G3PItex)
   Sn-Glycero-3-phospho-1-inositol [extracellular space] <-> Sn-Glycero-3-phospho-1-inositol [periplasm]
   Genes: WP_029654718.1

58. Glycerophosphserine transport via diffusion (extracellular to periplasm) (G3PStex)
   Glycerophosphoserine [extracellular space] <-> Glycerophosphoserine [periplasm]
   Genes: WP_029654718.1

59. D-galactonate transport via diffusion (extracellular to periplasm) (GALCTNtex)
   D-Galactonate [extracellular space] <-> D-Galactonate [periplasm]
   Genes: WP_029654718.1

60. D-gluconate transport via diffusion (extracellular to periplasm) (GLCNtex)
   D-Gluconate [extracellular space] <-> D-Gluconate [periplasm]
   Genes: WP_029654718.1

61. Glucose transport via diffusion (extracellular to periplasm) (GLCtex)
   D-Glucose [extracellular space] <-> D-Glucose [periplasm]
   Genes: WP_029654718.1

62. D-glucuronat transport via diffusion (extracellular to periplasm) (GLCURtex)
   D-Glucuronate [extracellular space] <-> D-Glucuronate [periplasm]
   Genes: WP_029654239.1 or WP_029654570.1 or WP_029654718.1

63. L-glutamine transport via diffusion (extracellular to periplasm) (GLNtex)
   L-Glutamine [extracellular space] <-> L-Glutamine [periplasm]
   Genes: WP_029654718.1

64. L-glutamate transport via diffusion (extracellular to periplasm) (GLUtex)
   L-Glutamate [extracellular space] <-> L-Glutamate [periplasm]
   Genes: WP_029654718.1

65. Glycine betaine transport via diffusion (extracellular to periplasm) (GLYBtex)
   Glycine betaine [extracellular space] <-> Glycine betaine [periplasm]
   Genes: WP_029654718.1

66. Glycerol-2-phosphate transport via diffusion (extracellular to periplasm) (GLYC2Ptex)
   Glycerol 2-phosphate [extracellular space] <-> Glycerol 2-phosphate [periplasm]
   Genes: WP_029654718.1

67. Glycerol-3-phosphate transport via diffusion (extracellular to periplasm) (GLYC3Ptex)
   Glycerol 3-phosphate [extracellular space] <-> Glycerol 3-phosphate [periplasm]
   Genes: WP_029654718.1

68. Glycolate transport via diffusion (extracellular to periplasm) (GLYCLTtex)
   Glycolate [extracellular space] <-> Glycolate [periplasm]
   Genes: WP_029654718.1

69. Glycerol transport via diffusion (extracellular to periplasm) (GLYCtex)
   Glycerol [extracellular space] <-> Glycerol [periplasm]
   Genes: WP_029654239.1 or WP_029654570.1 or WP_029654718.1

70. Glycine transport via diffusion (extracellular to periplasm) (GLYtex)
   Glycine [extracellular space] <-> Glycine [periplasm]
   Genes: WP_029654718.1

71. Glutathione transport via diffusion (extracellular to periplasm) (GTHRDtex)
   Reduced glutathione [extracellular space] <-> Reduced glutathione [periplasm]
   Genes: WP_029654718.1

72. Hydrogen peroxide transport via diffusion (external) (H2O2tex)
   Hydrogen peroxide [extracellular space] <-> Hydrogen peroxide [periplasm]
   Genes: WP_029654718.1

73. H2O transport via diffusion (extracellular to periplasm) (H2Otex)
   H2O [extracellular space] <-> H2O [periplasm]
   Genes: WP_029652557.1 or WP_029654239.1 or WP_029654570.1 or WP_029654718.1 or WP_029655614.1 (can also be spontaneous)

74. H2s transport via diffusion (extracellular to periplasm) (H2Stex)
   Hydrogen sulfide [extracellular space] <-> Hydrogen sulfide [periplasm]
   Genes: WP_029654718.1

75. Hydrogen transport via diffusion (extracellular to periplasm) (H2tex)
   H2 [extracellular space] <-> H2 [periplasm]
   Genes: WP_029654239.1 or WP_029654570.1 or WP_029654718.1

76. 3-hydroxycinnamic acid transport via diffusion (extracellular to periplasm) (HCINNMtex)
   3-hydroxycinnamic acid [extracellular space] <-> 3-hydroxycinnamic acid [periplasm]
   Genes: WP_029654718.1

77. L-histidine transport via diffusion (extracellular to periplasm) (HIStex)
   L-Histidine [extracellular space] <-> L-Histidine [periplasm]
   Genes: WP_029654718.1

78. L-homoserine transport via diffusion (extracellular to periplasm) (HOMtex)
   L-Homoserine [extracellular space] <-> L-Homoserine [periplasm]
   Genes: WP_029654718.1

79. 3-(3-hydroxyphenyl)propionate transport via diffusion (extracellular to periplasm) (HPPPNtex)
   3-(3-hydroxy-phenyl)propionate [extracellular space] <-> 3-(3-hydroxy-phenyl)propionate [periplasm]
   Genes: WP_029654718.1

80. Proton transport via diffusion (extracellular to periplasm) (Htex)
   H+ [extracellular space] <-> H+ [periplasm]
   Genes: WP_029654239.1 or WP_029654570.1 or WP_029654718.1

81. Hexanoate transport via diffusion (extracellular to periplasm) (HXAtex)
   Hexanoate (n-C6:0) [extracellular space] <-> Hexanoate (n-C6:0) [periplasm]
   Genes: WP_029654718.1

82. Hypoxanthine transport via diffusion (extracellular to periplasm) (HYXNtex)
   Hypoxanthine [extracellular space] <-> Hypoxanthine [periplasm]
   Genes: WP_029654239.1 or WP_029654570.1 or WP_029654718.1

83. Citrate transport via diffusion extracellular to periplasm (ICITtex)
   Isocitrate [extracellular space] <-> Isocitrate [periplasm]
   Genes: WP_051146617.1

84. L-isoleucine transport via diffusion (extracellular to periplasm) (ILEtex)
   L-Isoleucine [extracellular space] <-> L-Isoleucine [periplasm]
   Genes: WP_029654239.1 or WP_029654570.1 or WP_029654718.1

85. Indole transport via diffusion (extracellular to periplasm) (INDOLEtex)
   Indole [extracellular space] <-> Indole [periplasm]
   Genes: WP_029654718.1

86. Inositol transport via diffusion (extracellular to periplasm) (INSTtex)
   Myo-Inositol [extracellular space] <-> Myo-Inositol [periplasm]
   Genes: WP_029654718.1

87. Potassium transport via diffusion (extracellular to periplasm) (Ktex)
   Potassium [extracellular space] <-> Potassium [periplasm]
   Genes: WP_029654239.1 or WP_029654570.1 or WP_029654718.1

88. Lactose transport via diffusion (extracellular to periplasm) (LCTStex)
   Lactose [extracellular space] <-> Lactose [periplasm]
   Genes: WP_029654718.1

89. L-leucine transport via diffusion (extracellular to periplasm) (LEUtex)
   L-Leucine [extracellular space] <-> L-Leucine [periplasm]
   Genes: WP_029654239.1 or WP_029654570.1 or WP_029654718.1

90. L-lactate transport via diffusion (extracellular to periplasm) (L_LACtex)
   L-Lactate [extracellular space] <-> L-Lactate [periplasm]
   Genes: WP_029654718.1

91. L-lysine transport via diffusion (extracellular to periplasm) (LYStex)
   L-Lysine [extracellular space] <-> L-Lysine [periplasm]
   Genes: WP_029654239.1 or WP_029654570.1 or WP_029654718.1

92. D-Malate transport via diffusion (extracellular to periplasm) (MALDtex)
   D-Malate [extracellular space] <-> D-Malate [periplasm]
   Genes: WP_029654718.1

93. Malate transport via diffusion (extracellular to periplasm) (MALtex)
   L-Malate [extracellular space] <-> L-Malate [periplasm]
   Genes: WP_029654718.1

94. 2-O-alpha-mannosyl-D-glycerate transport via diffusion (extracellular to periplasm) (MANGLYCtex)
   2(alpha-D-Mannosyl)-D-glycerate [extracellular space] <-> 2(alpha-D-Mannosyl)-D-glycerate [periplasm]
   Genes: WP_029654718.1

95. Melibiose transport via diffusion (extracellular to periplasm) (MELIBtex)
   Melibiose [extracellular space] <-> Melibiose [periplasm]
   Genes: WP_029654718.1

96. Methanol transport via diffusion (extracellular to periplasm) (MEOHtex)
   Methanol [extracellular space] <-> Methanol [periplasm]
   Genes: WP_029654239.1 or WP_029654570.1 or WP_029654718.1

97. L-methionine transport via diffusion (extracellular to periplasm) (METtex)
   L-Methionine [extracellular space] <-> L-Methionine [periplasm]
   Genes: WP_029654718.1

98. Magnesium (Mg+2) transport via diffusion (extracellular to periplasm) (MG2tex)
   Magnesium [extracellular space] <-> Magnesium [periplasm]
   Genes: WP_029654239.1 or WP_029654570.1 or WP_029654718.1

99. Minocycline transport via diffusion (extracellular to periplasm) (MINCYCtex)
   Minocycline [extracellular space] <-> Minocycline [periplasm]
   Genes: WP_029654718.1

100. Manganese (Mn+2) transport via diffusion (extracellular to periplasm) (MNtex)
   Mn2+ [extracellular space] <-> Mn2+ [periplasm]
   Genes: WP_029654239.1 or WP_029654570.1 or WP_029654718.1

101. Molybdate transport via diffusion (extracellular to periplasm) (MOBDtex)
   Molybdate [extracellular space] <-> Molybdate [periplasm]
   Genes: WP_029654239.1 or WP_029654570.1 or WP_029654718.1

102. Nitrious oxide transport via diffusion (extracellular to periplasm) (N2Otex)
   Nitrous oxide [extracellular space] <-> Nitrous oxide [periplasm]
   Genes: WP_029654718.1

103. Nicotinic acid transport via diffusion (extracellular to periplasm) (NACtex)
   Nicotinate [extracellular space] <-> Nicotinate [periplasm]
   Genes: WP_029654718.1

104. Sodium transport via diffusion (extracellular to periplasm) (NAtex)
   Sodium [extracellular space] <-> Sodium [periplasm]
   Genes: WP_029654239.1 or WP_029654570.1 or WP_029654718.1

105. Ammonia transport via diffusion (extracellular to periplasm) (NH4tex)
   Ammonium [extracellular space] <-> Ammonium [periplasm]
   Genes: WP_029654239.1 or WP_029654570.1 or WP_029654718.1 (can also be spontaneous)

106. Nickel transport via diffusion (extracellular to periplasm) (NI2tex)
   Nickel [extracellular space] <-> Nickel [periplasm]
   Genes: WP_029654239.1 or WP_029654570.1 or WP_029654718.1

107. NMN transport via diffusion (extracellular to periplasm) (NMNtex)
   NMN [extracellular space] <-> NMN [periplasm]
   Genes: WP_029654718.1

108. Nitrite transport via diffusion (extracellular to periplasm) (NO2tex)
   Nitrite [extracellular space] <-> Nitrite [periplasm]
   Genes: WP_029654239.1 or WP_029654570.1 or WP_029654718.1

109. Nitrate transport via diffusion (extracellular to periplasm) (NO3tex)
   Nitrate [extracellular space] <-> Nitrate [periplasm]
   Genes: WP_029654239.1 or WP_029654570.1 or WP_029654718.1

110. Nitric oxide transport via diffusion (extracellular to periplasm) (NOtex)
   Nitric oxide [extracellular space] <-> Nitric oxide [periplasm]
   Genes: WP_029654718.1

111. Oxygen transport via diffusion (extracellular to periplasm) (O2tex)
   O2 [extracellular space] <-> O2 [periplasm]
   Genes: WP_029654718.1

112. Oxaloacetate transport via diffusion extracellular to periplasm (OAAtex), EC 5.3.2.2
   Oxaloacetate [extracellular space] <-> Oxaloacetate [periplasm]
   Genes: WP_051146617.1

113. Octanoate transport via diffusion (extracellular to periplasm) (OCTAtex)
   Octanoate (n-C8:0) [extracellular space] <-> Octanoate (n-C8:0) [periplasm]
   Genes: WP_029654718.1

114. Ornithine transport via diffusion (extracellular to periplasm) (ORNtex)
   Ornithine [extracellular space] <-> Ornithine [periplasm]
   Genes: WP_029654718.1

115. Phenethylacetaldehyde transport via diffusion (extracellular to periplasm) (PACALDtex)
   Phenylacetaldehyde [extracellular space] <-> Phenylacetaldehyde [periplasm]
   Genes: WP_029654718.1

116. L-phenylalanine transport via diffusion (extracellular to periplasm) (PHEtex)
   L-Phenylalanine [extracellular space] <-> L-Phenylalanine [periplasm]
   Genes: WP_029654718.1

117. Phosphate transport via diffusion (extracellular to periplasm) (PItex)
   Phosphate [extracellular space] <-> Phosphate [periplasm]
   Genes: WP_029654239.1 or WP_029654570.1 or WP_029654718.1

118. Pantothenate transport via diffusion (extracellular to periplasm) (PNTOtex)
   (R)-Pantothenate [extracellular space] <-> (R)-Pantothenate [periplasm]
   Genes: WP_029654718.1

119. Propionate transport via diffusion (PPAtex)
   Propionate (n-C3:0) [extracellular space] <-> Propionate (n-C3:0) [periplasm]
   Genes: WP_029654239.1 or WP_029654570.1 or WP_029654718.1

120. 3-phenylpropionate transport via diffusion (extracellular to periplasm) (PPPNtex)
   Phenylpropanoate [extracellular space] <-> Phenylpropanoate [periplasm]
   Genes: WP_029654718.1

121. L-Prolinylglycine transport via diffusion (extracellular to periplasm) (PROGLYtex)
   L-Prolinylglycine [extracellular space] <-> L-Prolinylglycine [periplasm]
   Genes: WP_029654718.1

122. L-proline transport via diffusion (extracellular to periplasm) (PROtex)
   L-Proline [extracellular space] <-> L-Proline [periplasm]
   Genes: WP_029654718.1

123. Putrescine transport via diffusion (extracellular to periplasm) (PTRCtex)
   Putrescine [extracellular space] <-> Putrescine [periplasm]
   Genes: WP_029654718.1

124. Pyridoxamine transport via diffusion (extracellular) (PYDAMtex)
   Pyridoxamine [extracellular space] <-> Pyridoxamine [periplasm]
   Genes: WP_029654718.1

125. Pyridoxine transport via diffusion (extracellular) (PYDXNtex)
   Pyridoxine [extracellular space] <-> Pyridoxine [periplasm]
   Genes: WP_029654718.1

126. Pyruvate transport via diffusion (extracellular to periplasm) (PYRtex)
   Pyruvate [extracellular space] <-> Pyruvate [periplasm]
   Genes: WP_029654239.1 or WP_029654570.1 or WP_029654718.1

127. Quinate transport via diffusion (extracellular to periplasm) (QUIN2tex)
   Quinate [extracellular space] <-> Quinate [periplasm]
   Genes: WP_029654718.1

128. Raffinose transport transport via diffusion extracellular to periplasm (RAFFtex)
   Raffinose [extracellular space] <-> Raffinose [periplasm]
   Genes: WP_029654718.1 or WP_051146617.1

129. L-serine transport via diffusion (extracellular to periplasm) (SERtex)
   L-Serine [extracellular space] <-> L-Serine [periplasm]
   Genes: WP_029654718.1

130. Sulfite transport via diffusion (extracellular to periplasm) (SO3tex)
   Sulfite [extracellular space] <-> Sulfite [periplasm]
   Genes: WP_029654239.1 or WP_029654570.1 or WP_029654718.1

131. Sulfate transport via diffusion (extracellular to periplasm) (SO4tex)
   Sulfate [extracellular space] <-> Sulfate [periplasm]
   Genes: WP_029654239.1 or WP_029654570.1 or WP_029654718.1

132. Spermidine transport via diffusion (extracellular to periplasm) (SPMDtex)
   Spermidine [extracellular space] <-> Spermidine [periplasm]
   Genes: WP_029654718.1

133. Succinate transport via diffusion (extracellular to periplasm) (SUCCtex)
   Succinate [extracellular space] <-> Succinate [periplasm]
   Genes: WP_029654718.1

134. Sucrose transport transport via diffusion (extracellular to periplasm) (SUCRtex)
   Sucrose [extracellular space] <-> Sucrose [periplasm]
   Genes: WP_029654718.1

135. Sucrose transport via permease (SUCtpp)
   Sucrose [periplasm] -> Sucrose [cytosol]

136. D-tartrate transport via diffusion (extracellular to periplasm) (TARTRDtex)
   D-tartrate [extracellular space] <-> D-tartrate [periplasm]
   Genes: WP_029654718.1

137. Tartrate transport via diffusion (extracellular to periplasm) (TARTRtex)
   L-tartrate [extracellular space] <-> L-tartrate [periplasm]
   Genes: WP_029654718.1

138. Thiocyanate transport via diffusion (extracellular to periplasm) (TCYNTtex)
   Thiocyanate [extracellular space] <-> Thiocyanate [periplasm]
   Genes: WP_029654718.1

139. Tetrathionate transport via diffusion extracellular to periplasm (TETtex)
   Tetrathionate [extracellular space] <-> Tetrathionate [periplasm]
   Genes: WP_051146617.1

140. Thymidine transport via diffusion (extracellular to periplasm) (THMDtex)
   Thymidine [extracellular space] <-> Thymidine [periplasm]
   Genes: WP_029654718.1

141. Thiamine transport via diffusion (extracellular to periplasm) (THMtex)
   Thiamin [extracellular space] <-> Thiamin [periplasm]
   Genes: WP_029654718.1

142. L-threonine transport via diffusion (extracellular to periplasm) (THRtex)
   L-Threonine [extracellular space] <-> L-Threonine [periplasm]
   Genes: WP_029654718.1

143. Trimethylamine N-oxide transport via diffusion (extracellular to periplasm) (TMAOtex)
   Trimethylamine N-oxide [extracellular space] <-> Trimethylamine N-oxide [periplasm]
   Genes: WP_029654718.1

144. Trimethylamine transport via diffusion (extracellular to periplasm) (TMAtex)
   Trimethylamine [extracellular space] <-> Trimethylamine [periplasm]
   Genes: WP_029654718.1

145. Trehalose transport via diffusion (extracellular to periplasm) (TREtex)
   Trehalose [extracellular space] <-> Trehalose [periplasm]
   Genes: WP_029654718.1

146. L-tryptophan transport via diffusion (extracellular to periplasm) (TRPtex)
   L-Tryptophan [extracellular space] <-> L-Tryptophan [periplasm]
   Genes: WP_029654718.1

147. Thiosulfate transport via diffusion (extracellular to periplasm) (TSULtex)
   Thiosulfate [extracellular space] <-> Thiosulfate [periplasm]
   Genes: WP_029654239.1 or WP_029654570.1 or WP_029654718.1

148. Tetracycline transport via diffusion (extracellular to periplasm) (TTRCYCtex)
   Tetracycline [extracellular space] <-> Tetracycline [periplasm]
   Genes: WP_029654718.1

149. L-tyrosine transport via diffusion (extracellular to periplasm) (TYRtex)
   L-Tyrosine [extracellular space] <-> L-Tyrosine [periplasm]
   Genes: WP_029654718.1

150. Urea transport via diffusion (extracellular to periplasm) (UREAtex)
   Urea [extracellular space] <-> Urea [periplasm]
   Genes: WP_029654718.1

151. L-valine transport via diffusion (extracellular to periplasm) (VALtex)
   L-Valine [extracellular space] <-> L-Valine [periplasm]
   Genes: WP_029654239.1 or WP_029654570.1 or WP_029654718.1

152. Xanthine transport via diffusion (extracellular to periplasm) (XANtex)
   Xanthine [extracellular space] <-> Xanthine [periplasm]
   Genes: WP_029654718.1

153. Xanthosine transport via diffusion (extracellular to periplasm) (XTSNtex)
   Xanthosine [extracellular space] <-> Xanthosine [periplasm]
   Genes: WP_029654718.1

154. D-xylose transport via diffusion (extracellular to periplasm) (XYLtex)
   D-Xylose [extracellular space] <-> D-Xylose [periplasm]
   Genes: WP_029654718.1

155. Zinc (Zn+2) transport via diffusion (extracellular to periplasm) (Zn2tex)
   Zinc [extracellular space] <-> Zinc [periplasm]
   Genes: WP_029654239.1 or WP_029654570.1 or WP_029654718.1